Peptidoglycan biosynthesis in Metallibacterium scheffleri

Class: Cell wall biogenesis. Proteins placed by automatic annotation (unreviewed entries).

Member: D-alanine--D-alanine ligase (EC 6.3.2.4). Genes: ddl (B1806_06180, A0A4S3KPB6)
  2 D-alanine + ATP = D-alanyl-D-alanine + ADP + phosphate + H(+) [RHEA:11224]
Member: UDP-N-acetylmuramate dehydrogenase (EC 1.3.1.98). Genes: murB (B1806_13580, A0A4S3KHJ3)
  UDP-N-acetyl-alpha-D-muramate + NADP(+) = UDP-N-acetyl-3-O-(1-carboxyvinyl)-alpha-D-glucosamine + NADPH + H(+) [RHEA:12248]
Member: UDP-N-acetylmuramoyl-L-alanine--D-glutamate ligase (EC 6.3.2.9). Genes: B1806_16110 (A0A4S3KCX0)
  UDP-N-acetyl-alpha-D-muramoyl-L-alanine + D-glutamate + ATP = UDP-N-acetyl-alpha-D-muramoyl-L-alanyl-D-glutamate + ADP + phosphate + H(+) [RHEA:16429]
Member: UDP-N-acetylglucosamine 1-carboxyvinyltransferase (EC 2.5.1.7). Genes: murA (B1806_10545, A0A4S3KLS8)
  phosphoenolpyruvate + UDP-N-acetyl-alpha-D-glucosamine = UDP-N-acetyl-3-O-(1-carboxyvinyl)-alpha-D-glucosamine + phosphate [RHEA:18681]
Member: UDP-N-acetylmuramate--L-alanine ligase (EC 6.3.2.8). Genes: murC (B1806_06185, A0A4S3KRP0)
  UDP-N-acetyl-alpha-D-muramate + L-alanine + ATP = UDP-N-acetyl-alpha-D-muramoyl-L-alanine + ADP + phosphate + H(+) [RHEA:23372]
Member: UDP-N-acetylmuramoyl-L-alanyl-D-glutamate--2,6-diaminopimelate ligase (EC 6.3.2.13). Genes: murE (B1806_06210, A0A4S3KRV1)
  UDP-N-acetyl-alpha-D-muramoyl-L-alanyl-D-glutamate + meso-2,6-diaminopimelate + ATP = UDP-N-acetyl-alpha-D-muramoyl-L-alanyl-gamma-D-glutamyl-meso-2,6-diaminopimelate + ADP + phosphate + H(+) [RHEA:23676]
Member: peptidoglycan glycosyltransferase (EC 2.4.99.28). Genes: B1806_12100 (A0A4S3KJY9), B1806_06305 (A0A4S3KPD4), ftsW (B1806_06195, A0A4S3KPL0), mtgA (B1806_03595, A0A4S3KQY3), mrdB (B1806_05260, A0A4S3KRP2)
  [GlcNAc-(1->4)-Mur2Ac(oyl-L-Ala-gamma-D-Glu-L-Lys-D-Ala-D-Ala)](n)-di-trans,octa-cis-undecaprenyl diphosphate + beta-D-GlcNAc-(1->4)-Mur2Ac(oyl-L-Ala-gamma-D-Glu-L-Lys-D-Ala-D-Ala)-di-trans,octa-cis-undecaprenyl diphosphate = [GlcNAc-(1->4)-Mur2Ac(oyl-L-Ala-gamma-D-Glu-L-Lys-D-Ala-D-Ala)](n+1)-di-trans,octa-cis-undecaprenyl diphosphate + di-trans,octa-cis-undecaprenyl diphosphate + H(+) [RHEA:23708]
Member: UDP-N-acetylmuramoyl-tripeptide--D-alanyl-D-alanine ligase (EC 6.3.2.10). Genes: murF (B1806_06205, A0A4S3KQU4)
  D-alanyl-D-alanine + UDP-N-acetyl-alpha-D-muramoyl-L-alanyl-gamma-D-glutamyl-meso-2,6-diaminopimelate + ATP = UDP-N-acetyl-alpha-D-muramoyl-L-alanyl-gamma-D-glutamyl-meso-2,6-diaminopimeloyl-D-alanyl-D-alanine + ADP + phosphate + H(+) [RHEA:28374]
Member: phospho-N-acetylmuramoyl-pentapeptide-transferase (EC 2.7.8.13). Genes: mraY (B1806_06200, A0A4S3KPB4)
  UDP-N-acetyl-alpha-D-muramoyl-L-alanyl-gamma-D-glutamyl-meso-2,6-diaminopimeloyl-D-alanyl-D-alanine + di-trans,octa-cis-undecaprenyl phosphate = di-trans,octa-cis-undecaprenyl diphospho-N-acetyl-alpha-D-muramoyl-L-alanyl-D-glutamyl-meso-2,6-diaminopimeloyl-D-alanyl-D-alanine + UMP [RHEA:28386]
Member: undecaprenyldiphospho-muramoylpentapeptide beta-N-acetylglucosaminyltransferase (EC 2.4.1.227). Genes: murG (B1806_06190, A0A4S3KPA9)
  di-trans,octa-cis-undecaprenyl diphospho-N-acetyl-alpha-D-muramoyl-L-alanyl-D-glutamyl-meso-2,6-diaminopimeloyl-D-alanyl-D-alanine + UDP-N-acetyl-alpha-D-glucosamine = di-trans,octa-cis-undecaprenyl diphospho-[N-acetyl-alpha-D-glucosaminyl-(1->4)]-N-acetyl-alpha-D-muramoyl-L-alanyl-D-glutamyl-meso-2,6-diaminopimeloyl-D-alanyl-D-alanine + UDP + H(+) [RHEA:31227]
Member: UDP-N-acetyl-alpha-D-muramoyl-L-alanyl-L-glutamate epimerase (EC 5.1.1.23). Genes: murL (B1806_10680, A0A4S3KL95)
  UDP-N-acetyl-alpha-D-muramoyl-L-alanyl-L-glutamate + ATP + H2O = UDP-N-acetyl-alpha-D-muramoyl-L-alanyl-D-glutamate + AMP + diphosphate + H(+) [RHEA:58812]
Other members. Genes: murJ (B1806_15490, A0A4S3KEQ1), B1806_13735 (A0A4S3KHD8), B1806_13745 (A0A4S3KII7), ftsI (B1806_06215, A0A4S3KPE8), B1806_05275 (A0A4S3KRS0), B1806_02500 (A0A4S3KS06)
